Statin inhibition of cholesterol production
Danio rerio pathway, WikiPathways WP430
This pathway was inferred from Homo sapiens pathway WP430.gpml (WP430_r137242) with a 81.0% conversion rate.
Classified as: cardiovascular system disease; hepatocyte; statin drug pathway; enterocyte

Statins inhibit endogenous cholesterol production by competitive inhibition of HMG-CoA reductase (HMGCR), the enzyme that catalyzes conversion of HMG-CoA to mevalonate, an early rate-limiting step in cholesterol synthesis. This pathway delineates genes involved in statin pharmacogenomics, including genes involved in mediating the effects of statins on plasma lipoprotein metabolism. 

Sources: PharmGKB and Wikipedia

Proteins on this pathway have targeted assays available via the CPTAC Assay Portal.

Interactions (the order is not curated; it follows the arrows of the diagram):
1. HMG-CoA is converted to Mevalonate (catalysed by hmgcrb (itself inhibited by Statin))
2. Mevalonate leads to Squalene + [Mevalonate arm in more detail] (catalysed by fdft1; dashed line)
3. Squalene leads to Cholesterol (catalysed by sqlea; dashed line)
4. Cholesterol is converted to Cholic Acid (catalysed by cyp7a1)
5. Cholesterol is converted to Cholesterol ester (catalysed by soat1)
6. Cholesterol ester -- Cholesterol ester (catalysed by mttp:zgc:136472 complex)
7. Cholesterol ester -- (apoc2, APOC3, apoc1, APOA5, apobb.1, apoea)
8. DAG leads to Triglyceride (also taking part, side not shown in the drawing: Acyl-CoA, Phospholipid; catalysed by dgat1a)
9. Triglyceride -- Triglyceride (catalysed by mttp:zgc:136472 complex)
10. Triglyceride -- (apoc2, APOC3, apoc1, APOA5, apobb.1, apoea)
11. Fatty acid leads to Acyl-CoA (catalysed by acss1)
12. Phospholipid -- Phospholipid (catalysed by mttp:zgc:136472 complex)
13. Phospholipid -- (apoc2, APOC3, apoc1, APOA5, apobb.1, apoea)
14. VLDL is converted to IDL (catalysed by lpl (lpla))
15. VLDL <=> HDL
16. IDL -- IDL (catalysed by lrp1ab)
17. IDL is converted to LDL (catalysed by lipcb)
18. IDL is converted to Cholesterol
19. LDL -- LDL (catalysed by si:dkey-258f14.7)
20. LDL is converted to Cholesterol
21. HDL -- HDL (catalysed by scarb1)
22. HDL <=> IDL (catalysed by cetp)
23. HDL is converted to Cholesterol
24. Lipoproteins is converted to HDL (catalysed by apoa1b:pltp:APOA2 complex)
25. Lipoproteins is converted to HDL (catalysed by APOA4)
26. Cholesterol -- Cholesterol (catalysed by abca1a)
27. Cholesterol is converted to HDL (catalysed by lcat)
28. Cholesterol leads to Cholesterol (catalysed by Group object (abcg8, abcg5))
29. (MIR33A, MIR33B) inhibits abca1a

Genes and proteins (26): abca1a, abcg8, apoa1b, apoc2, apoc1, cyp7a1, scarb1, pltp, abcg5, apoa2, lcat, si:dkey-258f14.7, apobb.1, dgat1a, lpla, sqlea, lipcb, soat1, apoea, lrp1ab, fdft1, acss1, cetp, hmgcrb, mttp, zgc:136472

Metabolites: Cholesterol (CAS 57-88-5), Squalene (HMDB0000256), Acyl-CoA (CHEBI:17984), Phospholipid (KEGG Compound C00865), DAG (KEGG Compound C00165), VLDL (CHEBI:39027), Cholesterol ester (KEGG Compound C02530), Statin (CHEBI:35664), HMG-CoA (HMDB0001375), IDL (CHEBI:132933), Lipoproteins (CHEBI:6495), Mevalonate (CHEBI:25350), HDL (CHEBI:47775), Fatty acid (KEGG Compound C00162), Cholic Acid (CAS 81-25-4), LDL (CHEBI:47774), Triglyceride (KEGG Compound C00422)

Linked pathways: Mevalonate arm in more detail
Diagram labels: Liver cell; Plasma; Enterocyte; Peripheral tissues
References:
- Chen H et al. (2000) Direct effects of statins on cells primarily involved in atherosclerosis. Hypertens Res. PMID 10770267
- Wetterau JR et al. (1997) Microsomal triglyceride transfer protein. Biochim Biophys Acta. PMID 9106493